Organism: Zea mays
Source: MapMan bin assignment (MapMan store resource 537)

Component RPA1 (4):
- LOC100273584 (Replication protein A DNA-binding subunit)
- LOC100280726 (uncharacterized LOC100280726)
- LOC100285427 (uncharacterized LOC100285427)
- LOC100383373 (Replication protein A 70 kDa DNA-binding subunit A)

Component RPA2 (4):
- LOC100272286 (uncharacterized LOC100272286)
- LOC100285013 (OB-fold nucleic acid binding domain containing protein)
- LOC103627452 (replication protein A 32 kDa subunit B)
- LOC100285903 (OB-fold nucleic acid binding domain containing protein)

Component RPA3 (4):
LOC100283481, Zm00001d028061, Zm00001d039554, Zm00001d052730

MapMan bin: Cell division > DNA replication > elongation > single-stranded-DNA binding RPA complex
Identifier: 13.1.3.5
Parent bin: Cell division > DNA replication > elongation
Child terms with annotated genes: Cell division > DNA replication > elongation > single-stranded-DNA binding RPA complex > component RPA1 (4); Cell division > DNA replication > elongation > single-stranded-DNA binding RPA complex > component RPA2 (4); Cell division > DNA replication > elongation > single-stranded-DNA binding RPA complex > component RPA3 (4)
